Organism: Prunus avium. Proteins placed by automatic annotation (unreviewed entries).

Sub-pathway: UDP-alpha-D-xylose from UDP-alpha-D-glucuronate
Step 1 of 1: UDP-glucuronate decarboxylase (EC 4.1.1.35). Genes: LOC110749414 (A0A6P5RVT9), LOC110756609 (A0A6P5SHI4), LOC110762082 (A0A6P5T133)
  UDP-alpha-D-glucuronate + H(+) = UDP-alpha-D-xylose + CO2 [RHEA:23916]

Not placed at a step:
Other members. Genes: LOC110745146 (A0A6P5RJA7), LOC110749413 (A0A6P5RJY8), LOC110748724 (A0A6P5RTI8), LOC110750232 (A0A6P5RYJ0)

Pathway: UDP-alpha-D-xylose biosynthesis (nucleotide-sugar biosynthesis) in Prunus avium.
